AMP biosynthesis via salvage pathway in Caenorhabditis elegans

Class: Purine metabolism. Proteins placed by automatic annotation (unreviewed entries).

Sub-pathway: AMP from adenosine
Step 1 of 1: adenosine kinase (EC 2.7.1.20). Genes: adk-1 (CELE_R07H5.8, Q93934)
  adenosine + ATP = AMP + ADP + H(+) [RHEA:20824]
